Organism: Sulfurospirillum deleyianum DSM 6946. Proteins placed by automatic annotation (unreviewed entries).

Member: lipid IVA 3-deoxy-D-manno-octulosonic acid transferase (EC 2.4.99.12). Genes: Sdel_1652 (D1B3J7)
  lipid IVA (E. coli) + CMP-3-deoxy-beta-D-manno-octulosonate = alpha-Kdo-(2->6)-lipid IVA (E. coli) + CMP + H(+) [RHEA:28066]

Pathway: LPS core biosynthesis (bacterial outer membrane biogenesis) in Sulfurospirillum deleyianum DSM 6946.
